A KEGG organism pathway
Organism: Peribacillus butanolivorans (Prokaryotes > Bacteria > Bacilli > Peribacillus)
Derived from the reference map by orthology, which does not show that the pathway is active here.

[Reactions]
* 5-Oxoproline => L-Glutamate. ATP + 5-Oxoproline + 2 H2O <=> ADP + Orthophosphate + L-Glutamate (R00251, EC 3.5.2.9). Catalysed by 5-oxoprolinase (ATP-hydrolysing) subunit A: DTO10_16100, DTO10_23745.
* Glutathione => Glutathione disulfide. Hydrogen peroxide + 2 Glutathione <=> Glutathione disulfide + 2 H2O (R00274, EC 1.11.1.9). Catalysed by glutathione peroxidase: DTO10_01630.
* Glutathione => Cys-Gly + L-Glutamate. Glutathione + H2O <=> Cys-Gly + L-Glutamate (R00494, EC 3.4.19.13). Catalysed by gamma-glutamyltranspeptidase / glutathione hydrolase: ggt (DTO10_01590), DTO10_05855, ggt (DTO10_21815), ggt (DTO10_23865).
* Cys-Gly => Glycine + L-Cysteine. Cys-Gly + H2O <=> L-Cysteine + Glycine (R00899, EC 3.4.11.1, 3.4.13.-). Catalysed by leucyl aminopeptidase: DTO10_09370, DTO10_13405; dipeptidase D: DTO10_07865.
* Glutathione + L-Amino acid => (5-L-Glutamyl)-L-amino acid + Cys-Gly. Glutathione + L-Amino acid <=> Cys-Gly + (5-L-Glutamyl)-L-amino acid (R01262, EC 2.3.2.2). Catalysed by gamma-glutamyltranspeptidase / glutathione hydrolase: ggt, DTO10_05855.
* R-S-Glutathione => R-S-Cysteinylglycine + L-Glutamate. R-S-Glutathione + H2O <=> R-S-Cysteinylglycine + L-Glutamate (R03916, EC 2.3.2.2). Catalysed by gamma-glutamyltranspeptidase / glutathione hydrolase: ggt, DTO10_05855.
* R-S-Cysteinylglycine => S-Substituted L-cysteine + Glycine. R-S-Cysteinylglycine + H2O <=> S-Substituted L-cysteine + Glycine (R04951, EC 3.4.11.1, 3.4.13.-). Catalysed by leucyl aminopeptidase: DTO10_09370, DTO10_13405; dipeptidase D: DTO10_07865.
* NADP+ => NADPH. Isocitrate + NADP+ <=> 2-Oxoglutarate + CO2 + NADPH + H+ (R00267, EC 1.1.1.42). Catalysed by isocitrate dehydrogenase: DTO10_05035.
* NADP+ => NADPH. 6-Phospho-D-gluconate + NADP+ <=> D-Ribulose 5-phosphate + CO2 + NADPH + H+ (R01528, EC 1.1.1.44). Catalysed by 6-phosphogluconate dehydrogenase: DTO10_02840, gnd (DTO10_13465).
* NADP+ => NADPH. beta-D-Glucose 6-phosphate + NADP+ <=> D-Glucono-1,5-lactone 6-phosphate + NADPH + H+ (R02736, EC 1.1.1.363, 1.1.1.49). Catalysed by glucose-6-phosphate 1-dehydrogenase: DTO10_02835.
* Putrescine => Spermidine. S-Adenosylmethioninamine + Putrescine <=> 5'-Methylthioadenosine + Spermidine (R01920, EC 2.5.1.16). Catalysed by spermidine synthase: speE (DTO10_10955), DTO10_26060.
* Cadaverine => Aminopropylcadaverine. S-Adenosylmethioninamine + Cadaverine <=> 5'-Methylthioadenosine + Aminopropylcadaverine (R08359, EC 2.5.1.16). Catalysed by spermidine synthase: speE, DTO10_26060.

[Other genes on the map]
* [EC:3.4.13.-]

The pathway described above: Glutathione metabolism - Peribacillus butanolivorans
KEGG pathway pbut00480
Class: Metabolism > Metabolism of other amino acids
